# Carotenoid biosynthesis - Setaria italica (foxtail millet)
KEGG pathway sita00906
Organism: Setaria italica (foxtail millet) (Eukaryotes > Plants > Monocots > Grass family)
The steps and any description are KEGG's general ones. This genome's genes are matched to them by orthology.
Class: Metabolism > Metabolism of terpenoids and polyketides

Lycopene biosynthesis, geranylgeranyl-PP => lycopene (module M00097, complete in this genome):
1. Geranylgeranyl diphosphate => Prephytoene diphosphate. 2 Geranylgeranyl diphosphate <=> Diphosphate + Prephytoene diphosphate (R02065, EC 2.5.1.32). Catalysed by 15-cis-phytoene synthase: 101759707, 101756152, 101786849.
2. Prephytoene diphosphate => 15-cis-Phytoene. Prephytoene diphosphate <=> Diphosphate + 15-cis-Phytoene (R04218, EC 2.5.1.32). Catalysed by 15-cis-phytoene synthase: 101759707, 101756152, 101786849.
3. 15-cis-Phytoene => 15,9'-dicis-Phytofluene. 15-cis-Phytoene + Plastoquinone <=> 15,9'-dicis-Phytofluene + Plastoquinol (R09653, EC 1.3.5.5). Catalysed by 15-cis-phytoene desaturase: 101771481.
4. 15,9'-dicis-Phytofluene => 9,15,9'-tricis-zeta-Carotene. 15,9'-dicis-Phytofluene + Plastoquinone <=> 9,15,9'-tricis-zeta-Carotene + Plastoquinol (R09654, EC 1.3.5.5). Catalysed by 15-cis-phytoene desaturase: 101771481.
5. 9,15,9'-tricis-zeta-Carotene <=> 9,9'-dicis-zeta-Carotene (R09655, EC 5.2.1.12). Catalysed by zeta-carotene isomerase: 101783502.
6. 9,9'-dicis-zeta-Carotene => 7,9,9'-tricis-Neurosporene. 9,9'-dicis-zeta-Carotene + Quinone <=> 7,9,9'-tricis-Neurosporene + Hydroquinone (R09656, EC 1.3.5.6). Catalysed by zeta-carotene desaturase: 101786776.
7. 7,9,9'-tricis-Neurosporene => 7,9,7',9'-tetracis-Lycopene. 7,9,9'-tricis-Neurosporene + Quinone <=> 7,9,7',9'-tetracis-Lycopene + Hydroquinone (R09658, EC 1.3.5.6). Catalysed by zeta-carotene desaturase: 101786776.
8. 7,9,7',9'-tetracis-Lycopene <=> Lycopene (R07512, EC 5.2.1.13). Catalysed by prolycopene isomerase: 101781301.
9. From the product of step 2: 15-cis-Phytoene => all-trans-Phytofluene. Reaction R09692. No gene is listed for this step.
10. all-trans-Phytofluene => all-trans-zeta-Carotene. all-trans-Phytofluene + Acceptor <=> all-trans-zeta-Carotene + Reduced acceptor (R04787, EC 1.3.5.5). Catalysed by 15-cis-phytoene desaturase: 101771481.
11. all-trans-zeta-Carotene => all-trans-Neurosporene. all-trans-zeta-Carotene + Reduced acceptor + Oxygen <=> all-trans-Neurosporene + 2 H2O + Acceptor (R04798, EC 1.3.5.6). Catalysed by zeta-carotene desaturase: 101786776.
12. all-trans-Neurosporene => Lycopene. all-trans-Neurosporene + Reduced acceptor + Oxygen <=> Lycopene + Acceptor + 2 H2O (R04800, EC 1.3.5.6). Catalysed by zeta-carotene desaturase: 101786776.

Abscisic acid biosynthesis, plants, 9'-cis-neoxanthin/9-cis-violaxanthin => abscisic acid (module M00372, complete in this genome):
1. 9'-cis-Neoxanthin => Xanthoxin. 9'-cis-Neoxanthin + Oxygen <=> Xanthoxin + C25-Allenic-apo-aldehyde (R06952, EC 1.13.11.51). Catalysed by 9-cis-epoxycarotenoid dioxygenase: 101766978, 101778945, 101770668, 101783411.
2. New starting compound: 9-cis-Violaxanthin => Xanthoxin. 9-cis-Violaxanthin + Oxygen <=> Xanthoxin + C25-Epoxy-apo-aldehyde (R06953, EC 1.13.11.51). Catalysed by 9-cis-epoxycarotenoid dioxygenase: 101766978, 101778945, 101770668, 101783411.
3. Xanthoxin => Abscisic aldehyde. Xanthoxin + NAD+ <=> Abscisic aldehyde + NADH + H+ (R06954, EC 1.1.1.288). Catalysed by xanthoxin dehydrogenase: 101756331, 101757665.
4. Abscisic aldehyde => Abscisate. Abscisic aldehyde + H2O + Oxygen <=> Abscisate + Hydrogen peroxide (R06957, EC 1.2.3.14). Catalysed by abscisic-aldehyde oxidase: 101763740, 101758308, 101757363, 101756412.

Lutein biosynthesis, plants, lycopene => lutein (module M01040, complete in this genome):
1. Lycopene <=> delta-Carotene (R06963, EC 5.5.1.18). Catalysed by lycopene epsilon-cyclase: 101764899.
2. delta-Carotene <=> alpha-Carotene (R06962, EC 5.5.1.19). Catalysed by lycopene beta-cyclase: 101763950.
3. alpha-Carotene => Zeinoxanthin. alpha-Carotene + 2 Reduced ferredoxin + H+ + Oxygen <=> Zeinoxanthin + 2 Oxidized ferredoxin + H2O (R07530, EC 1.14.15.24, 1.14.-.-). Catalysed by beta-carotene 3-hydroxylase: 101770294, 101757118; beta-ring hydroxylase: 101780326.
4. Zeinoxanthin => Lutein. Zeinoxanthin + [Reduced NADPH---hemoprotein reductase] + Oxygen <=> Lutein + [Oxidized NADPH---hemoprotein reductase] + H2O (R07531, EC 1.14.14.158). Catalysed by carotenoid epsilon hydroxylase: 101758095.

Xanthophyll cycle (module M01046, complete in this genome):
1. Violaxanthin => Antheraxanthin. Violaxanthin + Ascorbate <=> Antheraxanthin + Dehydroascorbate + H2O (R07178, EC 1.23.5.1). Catalysed by violaxanthin de-epoxidase: 101754003.
2. Antheraxanthin => Zeaxanthin. Antheraxanthin + Ascorbate <=> Zeaxanthin + Dehydroascorbate + H2O (R07179, EC 1.23.5.1). Catalysed by violaxanthin de-epoxidase: 101754003.
3. Zeaxanthin => Antheraxanthin. Zeaxanthin + 2 Reduced ferredoxin + 2 H+ + Oxygen <=> Antheraxanthin + 2 Oxidized ferredoxin + H2O (R06946, EC 1.14.15.21). Catalysed by zeaxanthin epoxidase: 101780465, 101781949.
4. Antheraxanthin => Violaxanthin. Antheraxanthin + 2 Reduced ferredoxin + 2 H+ + Oxygen <=> Violaxanthin + 2 Oxidized ferredoxin + H2O (R06947, EC 1.14.15.21). Catalysed by zeaxanthin epoxidase: 101780465, 101781949.

Zeaxanthin biosynthesis, lycopene => beta-carotene => zeaxanthin (module M01045, complete in this genome):
1. Lycopene <=> gamma-Carotene (R05341, EC 5.5.1.19). Catalysed by lycopene beta-cyclase: 101763950.
2. gamma-Carotene <=> beta-Carotene (R03824, EC 5.5.1.19). Catalysed by lycopene beta-cyclase: 101763950.
3. beta-Carotene => beta-Cryptoxanthin. beta-Carotene + 2 Reduced ferredoxin + H+ + Oxygen <=> beta-Cryptoxanthin + 2 Oxidized ferredoxin + H2O (R07558, EC 1.14.15.24, 1.14.-.-). Catalysed by beta-carotene 3-hydroxylase: 101770294, 101757118; beta-ring hydroxylase: 101780326.
4. beta-Cryptoxanthin => Zeaxanthin. beta-Cryptoxanthin + 2 Reduced ferredoxin + H+ + Oxygen <=> Zeaxanthin + 2 Oxidized ferredoxin + H2O (R07559, EC 1.14.15.24, 1.14.-.-). Catalysed by beta-carotene 3-hydroxylase: 101770294, 101757118; beta-ring hydroxylase: 101780326.

Further reactions:
- Canthaxanthin => Phoenicoxanthin. Canthaxanthin + 2 Reduced ferredoxin + H+ + Oxygen <=> Phoenicoxanthin + 2 Oxidized ferredoxin + H2O (R07568, EC 1.14.15.24). Catalysed by beta-carotene 3-hydroxylase: 101770294, 101757118.
- Phoenicoxanthin => Astaxanthin. Phoenicoxanthin + 2 Reduced ferredoxin + H+ + Oxygen <=> Astaxanthin + 2 Oxidized ferredoxin + H2O (R07572, EC 1.14.15.24). Catalysed by beta-carotene 3-hydroxylase: 101770294, 101757118.
- Prephytoene diphosphate => 15-cis-Phytoene. Prephytoene diphosphate <=> all-trans-Phytoene + Diphosphate (R07270, EC 2.5.1.32). Catalysed by 15-cis-phytoene synthase: 101759707, 101756152, 101786849.
- 15-cis-Phytoene => all-trans-Phytofluene. all-trans-Phytoene + Acceptor <=> all-trans-Phytofluene + Reduced acceptor (R04786, EC 1.3.5.5). Catalysed by 15-cis-phytoene desaturase: 101771481.
- all-trans-Neurosporene <=> beta-Zeacarotene (R04801, EC 5.5.1.19). Catalysed by lycopene beta-cyclase: 101763950.
- beta-Zeacarotene <=> 7,8-Dihydro-beta-carotene (R07856, EC 5.5.1.19). Catalysed by lycopene beta-cyclase: 101763950.
- Abscisate => 8'-Hydroxyabscisate. Abscisate + [Reduced NADPH---hemoprotein reductase] + Oxygen <=> 8'-Hydroxyabscisate + [Oxidized NADPH---hemoprotein reductase] + H2O (R07202, EC 1.14.14.137). Catalysed by (+)-abscisic acid 8'-hydroxylase: 101782596, 101760218, 101777633.
- delta-Carotene <=> epsilon-Carotene (R07840, EC 5.5.1.18). Catalysed by lycopene epsilon-cyclase: 101764899.
- alpha-Carotene => alpha-Cryptoxanthin. alpha-Carotene + [Reduced NADPH---hemoprotein reductase] + Oxygen <=> alpha-Cryptoxanthin + [Oxidized NADPH---hemoprotein reductase] + H2O (R07850, EC 1.14.14.158). Catalysed by carotenoid epsilon hydroxylase: 101758095.
- alpha-Cryptoxanthin => Lutein. alpha-Cryptoxanthin + 2 Reduced ferredoxin + H+ + Oxygen <=> Lutein + 2 Oxidized ferredoxin + H2O (R07851, EC 1.14.15.24). Catalysed by beta-carotene 3-hydroxylase: 101770294, 101757118.
- beta-Carotene <=> 9-cis-beta-Carotene (R10282, EC 5.2.1.14). Catalysed by beta-carotene isomerase: 101770805.
- 9-cis-beta-Carotene => 9-cis-10'-Apo-beta-carotenal. 9-cis-beta-Carotene + Oxygen <=> 9-cis-10'-Apo-beta-carotenal + beta-Ionone (R10557, EC 1.13.11.68). Catalysed by 9-cis-beta-carotene 9',10'-cleaving dioxygenase: 101764126.
- 9-cis-10'-Apo-beta-carotenal => Carlactone. 9-cis-10'-Apo-beta-carotenal + 2 Oxygen <=> Carlactone + (2E,4E,6E)-7-Hydroxy-4-methylhepta-2,4,6-trienal (R10558, EC 1.13.11.69). Catalysed by carlactone synthase / all-trans-10'-apo-beta-carotenal 13,14-cleaving dioxygenase: 101767759, 101767361, 101763948, 101774274.
- Echinenone => 3'-Hydroxyechinenone. Echinenone + 2 Reduced ferredoxin + H+ + Oxygen <=> 3'-Hydroxyechinenone + 2 Oxidized ferredoxin + H2O (R07561, EC 1.14.15.24). Catalysed by beta-carotene 3-hydroxylase: 101770294, 101757118.
- 3'-Hydroxyechinenone => Adonixanthin. 3'-Hydroxyechinenone + 2 Reduced ferredoxin + H+ + Oxygen <=> Adonixanthin + 2 Oxidized ferredoxin + H2O (R07569, EC 1.14.15.24). Catalysed by beta-carotene 3-hydroxylase: 101770294, 101757118.
- Echinenone => 3-Hydroxyechinenone. Echinenone + 2 Reduced ferredoxin + H+ + Oxygen <=> 3-Hydroxyechinenone + 2 Oxidized ferredoxin + H2O (R07562, EC 1.14.15.24). Catalysed by beta-carotene 3-hydroxylase: 101770294, 101757118.
- 3-Hydroxyechinenone => Adonixanthin. 3-Hydroxyechinenone + 2 Reduced ferredoxin + H+ + Oxygen <=> Adonixanthin + 2 Oxidized ferredoxin + H2O (R07570, EC 1.14.15.24). Catalysed by beta-carotene 3-hydroxylase: 101770294, 101757118.

Modules complete in this genome:
- Abscisic acid biosynthesis, plants, 9'-cis-neoxanthin/9-cis-violaxanthin => abscisic acid (M00372)
- Lycopene biosynthesis, geranylgeranyl-PP => lycopene (M00097)
- Lutein biosynthesis, plants, lycopene => lutein (M01040)
- Xanthophyll cycle (M01046)
- Zeaxanthin biosynthesis, lycopene => beta-carotene => zeaxanthin (M01045)
